Organism: Balaenoptera musculus. Proteins placed by automatic annotation (unreviewed entries).

Member: 3-hydroxyisobutyrate dehydrogenase (EC 1.1.1.31). Genes: LOC118880910 (A0A8B8V8V0), HIBADH (A0A8B8Y9L8), LOC118906746 (A0A8B8Z5U7)
  3-hydroxy-2-methylpropanoate + NAD(+) = 2-methyl-3-oxopropanoate + NADH + H(+) [RHEA:17681]
Member: 3-hydroxyisobutyryl-CoA hydrolase (EC 3.1.2.4). Genes: HIBCH (A0A8B8XVE4)
  3-hydroxy-2-methylpropanoyl-CoA + H2O = 3-hydroxy-2-methylpropanoate + CoA + H(+) [RHEA:20888]

Pathway: L-valine degradation (amino-acid degradation) in Balaenoptera musculus.
